2026100.4 (emmamglass/Gardnerella_Pangenome): Arginine and proline metabolism
Organism: Gardnerella kenyensis
14 reactions and 10 genes.
The model file names no subsystems; reactions are grouped by the subsystem or pathway that their identifiers have in BiGG, VMH, KEGG or MetaCyc, so a group may be only a fragment of its pathway.
Gene identifiers with a prefix, such as bac:BamMC406_5161, appear to be sequence matches in KEGG and can belong to other species.

- gamma-L-Glutamylputrescine + H2O + O2 → gamma-glutamyl-gamma-butyraldehyde + H2O2 + NH3 in the cytosol. rxn05124 (EC 1.4.3.-, 1.4.3.M3), encoded by bac:BamMC406_5161.
- Putrescine + Acetyl-CoA → N-Acetylputrescine + CoA + H+ in the cytosol. Acetyl-Coa:Putrescine N-Acetyltransferase (EC 2.3.1.57), encoded by wcf:C6P13_05560.
- trans-4-Hydroxy-L-proline + NAD ⇌ 3-Hydroxy-L-1-pyrroline-5-carboxylate + NADH + 2 H+ in the cytosol. HPROa (EC 1.5.1.2), encoded by gva:HMPREF0424_0647.
- NADP + trans-4-Hydroxy-L-proline ⇌ NADPH + 2 H+ + 3-Hydroxy-L-1-pyrroline-5-carboxylate in the cytosol. L-hydroxyproline dehydrogenase (NADP) (EC 1.5.1.2), encoded by gva:HMPREF0424_0647.
- (2S,4R)-2-amino-4-hydroxypentanedioate + 2-Oxoglutarate ⇌ (2R)-2-hydroxy-4-oxopentanedioate + L-Glutamate in the cytosol. L-erythro-4-Hydroxyglutamate:2-oxoglutarate aminotransferase (EC 2.6.1.1, 2.6.1.23), encoded by gva:HMPREF0424_1220.
- ATP + L-Glutamate ⇌ L-Glutamyl 5-phosphate + ADP in the cytosol. ATP-L-glutamate 5-phosphotransferase (EC 2.7.2.11), encoded by gva:HMPREF0424_1221.
- NADPH + H+ + L-Glutamyl 5-phosphate → L-Glutamate5-semialdehyde + NADP + Phosphate in the cytosol. Glutamate-5-Semialdehyde Dehydrogenase, Glyoxysome (EC 1.2.1.41), encoded by gva:HMPREF0424_1018.
- 4-Guanidinobutanamide + H2O → 4-Guanidinobutanoate + NH3 in the cytosol. 4-Guanidinobutanamide amidohydrolase (EC 3.5.1.4), encoded by lagg:B0E33_10030.
- L-Arginine + H2O ⇌ Ornithine + Urea in the cytosol. L-Arginine amidinohydrolase (EC 3.5.3.1), no gene assigned.
- Ornithine → L-Proline + NH3 in the cytosol. L-Ornithine Ammonia-Lyase (Cyclizing; L-Proline-Forming) (EC 4.3.1.12), encoded by car:cauri_1343.
- L-Proline → D-Proline in the cytosol. Proline Racemase (EC 5.1.1.4), encoded by hdi:HDIA_0807.
- L-Proline → H2O in the cytosol. rxn05776 (EC 3.4.11.5), encoded by rsa:RSal33209_1811.
- NADP + L-Proline ⇌ 1-Pyrroline-5-carboxylate + NADPH + 2 H+ in the cytosol. 1-pyrroline-5-carboxylate reductase (EC 1.5.1.2), encoded by gva:HMPREF0424_0647.
- NAD + L-Proline ⇌ NADH + 2 H+ + 1-Pyrroline-5-carboxylate in the cytosol. 1-pyrroline-5-carboxylate reductase (EC 1.5.1.2), encoded by gva:HMPREF0424_0647.

Genes: gva:HMPREF0424_1221, bac:BamMC406_5161, car:cauri_1343, wcf:C6P13_05560, hdi:HDIA_0807, rsa:RSal33209_1811, gva:HMPREF0424_1018, gva:HMPREF0424_0647, gva:HMPREF0424_1220, lagg:B0E33_10030